Tyrosine metabolism in Fusobacterium massiliense DSM 103085
Subsystem of AGORA2 Fusobacterium massiliense DSM 103085, a genome-scale metabolic model of Fusobacterium massiliense DSM 103085, version 2.01. It holds 3 reactions and 5 genes.

1. 2-iminoacetate synthase
   S-Adenosyl-L-methionine + NADPH + L-tyrosine <=> 5-Deoxyadenosine + H+ + Iminoglycine + L-methionine + NADP+ + p-Cresol  (cytosol)
   Genes: BQ2505_RS08495

2. prephenate dehydrogenase, EC 1.3.1.12
   NAD+ + Prephenate => 3-(4-hydroxyphenyl)pyruvate + CO2 + NADH  (cytosol)
   Genes: BQ2505_RS05475
   MetaNetX MNXR4402

3. Tyrosine Transaminase, EC 2.6.1.1, 2.6.1.5, 2.6.1.57, 2.6.1.9
   2-Oxoglutarate + L-tyrosine <=> 3-(4-hydroxyphenyl)pyruvate + L-glutamate  (cytosol)
   Genes: (BQ2505_RS00630 or BQ2505_RS08005 or BQ2505_RS03350) or BQ2505_RS08005 or BQ2505_RS08005
   KEGG R00734; MetaNetX MNXR105000

Genes: BQ2505_RS08495, BQ2505_RS05475, BQ2505_RS00630, BQ2505_RS08005, BQ2505_RS03350